A KEGG organism pathway
Organism: Klebsiella huaxiensis (Prokaryotes > Bacteria > Enterobacteria > Klebsiella)
Derived from the reference map by orthology, which does not show that the pathway is active here.

Reactions:
1-Hydroxymethylnaphthalene => 1-Naphthaldehyde. 1-Hydroxymethylnaphthalene + NAD+ <=> 1-Naphthaldehyde + NADH + H+ (R06917, EC 1.1.1.1). Catalysed by S-(hydroxymethyl)glutathione dehydrogenase / alcohol dehydrogenase: DA718_15385, DA718_21480; acetaldehyde dehydrogenase / alcohol dehydrogenase: adhE (DA718_11755), adhE (DA718_19170), adhE (DA718_25910); alcohol dehydrogenase, propanol-preferring: adhP (DA718_14840); alcohol dehydrogenase: fucO (DA718_28980).
(2-Naphthyl)methanol => 2-Naphthaldehyde. (2-Naphthyl)methanol + NAD+ <=> 2-Naphthaldehyde + NADH + H+ (R06927, EC 1.1.1.1). Catalysed by S-(hydroxymethyl)glutathione dehydrogenase / alcohol dehydrogenase: DA718_15385, DA718_21480; acetaldehyde dehydrogenase / alcohol dehydrogenase: adhE; alcohol dehydrogenase, propanol-preferring: adhP; alcohol dehydrogenase: fucO.

This pathway is Naphthalene degradation - Klebsiella huaxiensis.
KEGG pathway klw00626
Class: Metabolism > Xenobiotics biodegradation and metabolism
